Pathway: Pyruvate metabolism - Roseomonas fluvialis
KEGG pathway rfl00620
Organism: Roseomonas fluvialis (Prokaryotes > Bacteria > Alphaproteobacteria > Roseomonas)
Genes are placed on KEGG's reference pathway by orthology. The organism may not use every step.
Class: Metabolism > Carbohydrate metabolism

Pyruvate oxidation, pyruvate => acetyl-CoA (module M00307, complete in this genome):
(1) Pyruvate + Thiamin diphosphate => 2-(alpha-Hydroxyethyl)thiamine diphosphate. Pyruvate + Thiamin diphosphate <=> 2-(alpha-Hydroxyethyl)thiamine diphosphate + CO2 (R00014, EC 1.2.4.1). Catalysed by pyruvate dehydrogenase E1 component subunit alpha: pdhA2 (Rmf_32210); pyruvate dehydrogenase E1 component subunit beta: Rmf_32200; pyruvate dehydrogenase E1 component: Rmf_23870.
(2) 2-(alpha-Hydroxyethyl)thiamine diphosphate + Enzyme N6-(lipoyl)lysine <=> [Dihydrolipoyllysine-residue acetyltransferase] S-acetyldihydrolipoyllysine + Thiamin diphosphate (R03270, EC 1.2.4.1). Catalysed by pyruvate dehydrogenase E1 component subunit alpha: pdhA2; pyruvate dehydrogenase E1 component subunit beta: Rmf_32200; pyruvate dehydrogenase E1 component: Rmf_23870.
(3) [Dihydrolipoyllysine-residue acetyltransferase] S-acetyldihydrolipoyllysine <=> Acetyl-CoA + Enzyme N6-(dihydrolipoyl)lysine. Acetyl-CoA + Enzyme N6-(dihydrolipoyl)lysine <=> CoA + [Dihydrolipoyllysine-residue acetyltransferase] S-acetyldihydrolipoyllysine (R02569, EC 2.3.1.12). Catalysed by pyruvate dehydrogenase E2 component (dihydrolipoyllysine-residue acetyltransferase): Rmf_32190.
- Alternative to steps 1-3: Pyruvate => Acetyl-CoA. Pyruvate + CoA + NAD+ <=> Acetyl-CoA + CO2 + NADH + H+ (R00209, EC 1.2.1.104). Catalysed by pyruvate dehydrogenase E1 component subunit alpha: pdhA2; pyruvate dehydrogenase E1 component subunit beta: Rmf_32200; pyruvate dehydrogenase E1 component: Rmf_23870; dihydrolipoyl dehydrogenase: Rmf_32170, lpdA (Rmf_44260); pyruvate dehydrogenase E2 component (dihydrolipoyllysine-residue acetyltransferase): Rmf_32190. Alternatively: 2 Reduced ferredoxin + Acetyl-CoA + CO2 + 2 H+ <=> 2 Oxidized ferredoxin + Pyruvate + CoA (R01196, EC 1.2.7.11). Catalysed by 2-oxoglutarate/2-oxoacid ferredoxin oxidoreductase subunit alpha: Rmf_25660; 2-oxoglutarate/2-oxoacid ferredoxin oxidoreductase subunit beta: Rmf_25650.
(4) Enzyme N6-(dihydrolipoyl)lysine <=> Enzyme N6-(lipoyl)lysine. Enzyme N6-(dihydrolipoyl)lysine + NAD+ <=> Enzyme N6-(lipoyl)lysine + NADH + H+ (R07618, EC 1.8.1.4). Catalysed by dihydrolipoyl dehydrogenase: Rmf_32170, lpdA.

CAM (Crassulacean acid metabolism), light (module M00169, complete in this genome):
(1) (S)-Malate <=> Pyruvate + CO2. (S)-Malate + NADP+ <=> Pyruvate + CO2 + NADPH + H+ (R00216, EC 1.1.1.40). Catalysed by malate dehydrogenase (oxaloacetate-decarboxylating)(NADP+): Rmf_40660, Rmf_51650.
(2) Pyruvate <=> Phosphoenolpyruvate. ATP + Pyruvate + Orthophosphate <=> AMP + Phosphoenolpyruvate + Diphosphate (R00206, EC 2.7.9.1). Catalysed by pyruvate, orthophosphate dikinase: Rmf_38330.

Further reactions:
- Acetyl phosphate <=> Acetate. ATP + Acetate <=> ADP + Acetyl phosphate (R00315, EC 2.7.2.1). Catalysed by acetate kinase: ackA_1 (Rmf_25590), ackA_2 (Rmf_42480).
- Oxaloacetate <=> (S)-Malate. (S)-Malate + NAD+ <=> Oxaloacetate + NADH + H+ (R00342, EC 1.1.1.37). Catalysed by malate dehydrogenase: mdh (Rmf_45770).
- Phosphoenolpyruvate => Pyruvate. ATP + Pyruvate <=> ADP + Phosphoenolpyruvate (R00200, EC 2.7.1.40). Catalysed by pyruvate kinase: Rmf_28330.
- Acetyl phosphate => Acetate. Acetyl phosphate + H2O <=> Acetate + Orthophosphate (R00317, EC 3.6.1.7). Catalysed by acylphosphatase: acyP (Rmf_40850).
- Acetate <=> Acetyl-CoA. ATP + Acetate + CoA <=> ADP + Acetyl-CoA + Orthophosphate (R00229, EC 6.2.1.13). Catalysed by acetate---CoA ligase (ADP-forming): pauA (Rmf_07380), bioW (Rmf_12230), Rmf_16470.
- Acetyl-CoA + Formate <=> Pyruvate. Acetyl-CoA + Formate <=> CoA + Pyruvate (R00212, EC 2.3.1.54). Catalysed by formate C-acetyltransferase: Rmf_42470.
- Acetate <=> Acetyl adenylate. ATP + Acetate <=> Diphosphate + Acetyl adenylate (R00316, EC 6.2.1.1). Catalysed by acetyl-CoA synthetase: Rmf_09490, acsA_1 (Rmf_11360), Rmf_17000, acsA_2 (Rmf_49230).
- Acetyl adenylate <=> Acetyl-CoA. Acetyl adenylate + CoA <=> AMP + Acetyl-CoA (R00236, EC 6.2.1.1). Catalysed by acetyl-CoA synthetase: Rmf_09490, acsA_1, Rmf_17000, acsA_2.
- Acetyl-CoA => Acetoacetyl-CoA. 2 Acetyl-CoA <=> CoA + Acetoacetyl-CoA (R00238, EC 2.3.1.16, 2.3.1.9). Catalysed by acetyl-CoA C-acetyltransferase: Rmf_00130, Rmf_06850, phbA (Rmf_07030), Rmf_24690.
- Acetyl-CoA => (S)-Malate. (S)-Malate + CoA <=> Acetyl-CoA + H2O + Glyoxylate (R00472, EC 2.3.3.9). Catalysed by malate synthase: glcB (Rmf_13280).
- Oxaloacetate => Pyruvate. Oxaloacetate <=> Pyruvate + CO2 (R00217, EC 4.1.1.112). Catalysed by oxaloacetate decarboxylase: Rmf_33420.
- Pyruvate => Acetate. Pyruvate + Ubiquinone + H2O <=> Acetate + Ubiquinol + CO2 (R03145, EC 1.2.5.1). Catalysed by pyruvate dehydrogenase (quinone): poxB (Rmf_29580).
- Acetyl-CoA => Malonyl-CoA. ATP + Acetyl-CoA + HCO3- <=> ADP + Orthophosphate + Malonyl-CoA (R00742, EC 6.4.1.2). Catalysed by acetyl-CoA carboxylase, biotin carboxylase subunit: Rmf_45530; acetyl-CoA carboxylase carboxyl transferase subunit alpha: accA (Rmf_08050); acetyl-CoA carboxylase carboxyl transferase subunit beta: accD (Rmf_50390); acetyl-CoA carboxylase biotin carboxyl carrier protein: accB_2 (Rmf_45540).
- Acetyl-CoA => alpha-Isopropylmalate. alpha-Isopropylmalate + CoA <=> Acetyl-CoA + 3-Methyl-2-oxobutanoic acid + H2O (R01213, EC 2.3.3.13). Catalysed by 2-isopropylmalate synthase: leuA (Rmf_10980).
- (R)-Lactate => Pyruvate. (R)-Lactate + 2 Ferricytochrome c <=> Pyruvate + 2 Ferrocytochrome c + 2 H+ (R00197, EC 1.1.2.4). Catalysed by D-lactate dehydrogenase (cytochrome): Rmf_46560.
- Oxaloacetate <=> Phosphoenolpyruvate. ATP + Oxaloacetate <=> ADP + Phosphoenolpyruvate + CO2 (R00341, EC 4.1.1.49). Catalysed by phosphoenolpyruvate carboxykinase (ATP): pckA (Rmf_05360).
- Phosphoenolpyruvate => Pyruvate. Nucleoside triphosphate + Pyruvate <=> NDP + Phosphoenolpyruvate (R02320, EC 2.7.1.40). Catalysed by pyruvate kinase: Rmf_28330.
- (S)-Malate <=> Fumarate. (S)-Malate <=> Fumarate + H2O (R01082, EC 4.2.1.2). Catalysed by fumarate hydratase, class I: Rmf_10690; fumarate hydratase subunit alpha: fumA (Rmf_06300); fumarate hydratase subunit beta: fumB (Rmf_06290); fumarate hydratase, class II: fumC1 (Rmf_10620), fumC2 (Rmf_41370).
- Fumarate => Succinate. Quinone + Succinate <=> Hydroquinone + Fumarate (R02164, EC 1.3.5.1). Catalysed by succinate dehydrogenase flavoprotein subunit: sdhA (Rmf_30600); succinate dehydrogenase iron-sulfur subunit: frdB (Rmf_30520); succinate dehydrogenase subunit C: Rmf_30530; succinate dehydrogenase subunit D: Rmf_30540.
- (S)-Lactate => Pyruvate. (S)-Lactate + 2 Ferricytochrome c <=> Pyruvate + 2 Ferrocytochrome c + 2 H+ (R00196, EC 1.1.2.3). Catalysed by L-lactate dehydrogenase (cytochrome): lldD (Rmf_21820).
- Acetaldehyde <=> Acetate. Acetaldehyde + NAD+ + H2O <=> Acetate + NADH + H+ (R00710, EC 1.2.1.3). Catalysed by aldehyde dehydrogenase (NAD+): Rmf_19180, Rmf_21020.
- Ethanol <=> Acetaldehyde. Ethanol + NAD+ <=> Acetaldehyde + NADH + H+ (R00754, EC 1.1.1.1). Catalysed by S-(hydroxymethyl)glutathione dehydrogenase / alcohol dehydrogenase: adhC2 (Rmf_30470); alcohol dehydrogenase, propanol-preferring: Rmf_24240.
- (R)-S-Lactoylglutathione => (R)-Lactate. (R)-S-Lactoylglutathione + H2O <=> Glutathione + (R)-Lactate (R01736, EC 3.1.2.6). Catalysed by hydroxyacylglutathione hydrolase: Rmf_30780, gloB (Rmf_46320).
- (R)-Lactaldehyde <=> Methylglyoxal. (R)-Lactaldehyde + NAD+ <=> Methylglyoxal + NADH + H+ (R02527, EC 1.1.1.79). Catalysed by glyoxylate/hydroxypyruvate reductase: Rmf_23530.
- (R)-S-Lactoylglutathione <=> Methylglyoxal. (R)-S-Lactoylglutathione <=> Glutathione + Methylglyoxal (R02530, EC 4.4.1.5). Catalysed by lactoylglutathione lyase: gloA (Rmf_32660).

Compounds on the reference map, across all species:
Pyruvate; Acetyl-CoA; Acetate; Oxaloacetate; Succinate; Formate; Thiamin diphosphate; Phosphoenolpyruvate; Malonyl-CoA; Acetaldehyde; Fumarate; (S)-Malate; (S)-Lactate; Acetyl phosphate; (R)-Lactate; Acetoacetyl-CoA; (S)-Lactaldehyde; Ethanol; Methylglyoxal; (R)-Lactaldehyde; (R)-2-Hydroxybutane-1,2,4-tricarboxylate; (R)-2-Ethylmalate; alpha-Isopropylmalate; Acetylenedicarboxylate; (R)-S-Lactoylglutathione; 2-Hydroxyethylenedicarboxylate; 2-(alpha-Hydroxyethyl)thiamine diphosphate; Acetyl adenylate; 2-Propylmalate; Enzyme N6-(lipoyl)lysine; Enzyme N6-(dihydrolipoyl)lysine; [Dihydrolipoyllysine-residue acetyltransferase] S-acetyldihydrolipoyllysine

Modules complete in this genome:
- Pyruvate oxidation, pyruvate => acetyl-CoA (M00307)
- CAM (Crassulacean acid metabolism), light (M00169)

Related pathways:
- Glycolysis / Gluconeogenesis; Citrate cycle (TCA cycle); Fatty acid biosynthesis; Alanine, aspartate and glutamate metabolism; Glycine, serine and threonine metabolism; Valine, leucine and isoleucine biosynthesis; Lysine biosynthesis; Glyoxylate and dicarboxylate metabolism; Propanoate metabolism; Butanoate metabolism; Nicotinate and nicotinamide metabolism
